One subsystem of Lelliottia_amnigena_S30_bc30__testmultiplegenomes_RAST_fbamodel_SEED_model (TheMEMOLab/SalmonMicrobialGenomeAtlas_SMGA), a genome-scale metabolic model of Lelliottia amnigena: 9 reactions and 7 genes.
The model file names no subsystems; reactions are grouped by the subsystem or pathway that their identifiers have in BiGG, VMH, KEGG or MetaCyc, so a group may be only a fragment of its pathway.

- ATP + Toxopyrimidine → ADP + H+ + 4-Amino-5-phosphomethyl-2-methylpyrimidine in the cytosol_0. ATP:4-amino-5-hydroxymethyl-2-methylpyrimidine 5-phosphotransferase (EC 2.7.1.49), encoded by Lelliottia_amnigena_S30_bc30__testmultiplegenomes.RAST.CDS.3747.
- ATP + H+ + 4-Amino-5-phosphomethyl-2-methylpyrimidine → ADP + 4-Amino-2-methyl-5-diphosphomethylpyrimidine in the cytosol_0. ATP:4-amino-2-methyl-5-phosphomethylpyrimidine phosphotransferase (EC 2.7.4.7), encoded by Lelliottia_amnigena_S30_bc30__testmultiplegenomes.RAST.CDS.3747.
- 4-Methyl-5--2-phosphoethyl-thiazole + 4-Amino-2-methyl-5-diphosphomethylpyrimidine → PPi + Thiamine phosphate in the cytosol_0. 2 methyl 4 amino 5 hydroxymethylpyrimidine diphosphate 4 methyl 5 2 phosphoethyl thiazole 2 methyl 4 aminopyridine 5 methenyltransferase (EC 2.5.1.3), encoded by Lelliottia_amnigena_S30_bc30__testmultiplegenomes.RAST.CDS.1892.
- ATP + H+ + Thiamine phosphate → ADP + TPP in the cytosol_0. ATP:thiamin-phosphate phosphotransferase (EC 2.7.4.16), encoded by Lelliottia_amnigena_S30_bc30__testmultiplegenomes.RAST.CDS.1210.
- 2 H+ + 4-Amino-2-methyl-5-diphosphomethylpyrimidine + 2-(2-Carboxy-4-methylthiazol-5-yl)ethyl phosphate → CO2 + PPi + Thiamine phosphate in the cytosol_0. thiamine phosphate diphosphorylase (EC 2.5.1.3), encoded by Lelliottia_amnigena_S30_bc30__testmultiplegenomes.RAST.CDS.1892.
- S-Adenosyl-L-methionine + AIR ⇌ Formate + L-Methionine + H+ + CO + 4-Amino-5-phosphomethyl-2-methylpyrimidine + 5'-Deoxyadenosine in the cytosol_0. thiC gene name (EC 4.1.99.17), encoded by Lelliottia_amnigena_S30_bc30__testmultiplegenomes.RAST.CDS.1891.
- Pyruvate + H+ + Glyceraldehyde3-phosphate → CO2 + 1-deoxy-D-xylulose5-phosphate in the cytosol_0. 1-Deoxy-D-xylulose-5-phosphate pyruvate-lyase (carboxylating) (EC 2.2.1.7), encoded by Lelliottia_amnigena_S30_bc30__testmultiplegenomes.RAST.CDS.1208.
- ATP + 4-Methyl-5--2-hydroxyethyl-thiazole → ADP + H+ + 4-Methyl-5--2-phosphoethyl-thiazole in the cytosol_0. ATP:4-methyl-5-(2-hydroxyethyl)-thiazole 2-phosphotransferase (EC 2.7.1.50), encoded by Lelliottia_amnigena_S30_bc30__testmultiplegenomes.RAST.CDS.3746.
- ATP + Thiamin → ADP + H+ + Thiamine phosphate in the cytosol_0. ATP:thiamine phosphotransferase (EC 2.7.1.89), encoded by Lelliottia_amnigena_S30_bc30__testmultiplegenomes.RAST.CDS.470.

Subsystem: Thiamine metabolism